iMK735 (YeastsModels): Transport  Mitochondrial
Organism: Yarrowia lipolytica CLIB122
100 reactions and 11 genes.

1. 2 Dehydro 3 deoxy D arabino heptonate7 phohsphate mitochondrial transport via diffusion (2DDA7Ptm)
   2 Dehydro 3 deoxy D arabino heptonate 7 phosphate [cytosol] <=> 2 Dehydro 3 deoxy D arabino heptonate 7 phosphate [mitochondria]

2. 2 Dehydropantoate mitochondrial transport (2DHPtm)
   2 Dehydropantoate [cytosol] <=> 2 Dehydropantoate [mitochondria]

3. 2 methylcitrate mitochondrial transport via diffusion (2MCITtm)
   2 Methylcitrate [cytosol] <=> 2 Methylcitrate [mitochondria]

4. 2 Octaprenyl 6 methoxyprenol mitochondrial transport (2OMPH_5tm)
   2 Octaprenyl 6 methoxyphenol 5 repeating units [cytosol] <=> 2 Octaprenyl 6 methoxyphenol 5 repeating units [mitochondria]

5. 2 oxoadipate transport out of mitochondria via diffusion (2OXOADPtim)
   2 Oxoadipate [mitochondria] => 2 Oxoadipate [cytosol]

6. 3 4 hydroxyphenyl pyruvate mitochondrial transport via proton symport (34HPPt2m)
   3 4 Hydroxyphenyl pyruvate [cytosol] + H [cytosol] <=> 3 4 Hydroxyphenyl pyruvate [mitochondria] + H [mitochondria]

7. 2 Isopropylmalate transport diffusion mitochondrial (3C3HMPtm)
   3 Carboxy 3 hydroxy 4 methylpentanoate [cytosol] <=> 3 Carboxy 3 hydroxy 4 methylpentanoate [mitochondria]

8. 3 Carboxy 4 methyl 2 oxopentanoate transport diffusion mitochondrial (3C4MOPtm)
   3 Carboxy 4 methyl 2 oxopentanoate [cytosol] <=> 3 Carboxy 4 methyl 2 oxopentanoate [mitochondria]

9. 3 methyl 2 oxobutanoate transport diffusion mitochondrial (3MOBtm)
   3 Methyl 2 oxobutanoate [cytosol] <=> 3 Methyl 2 oxobutanoate [mitochondria]

10. 3 Methyl 2 oxopentanoate transport diffusion mitochondrial (3MOPtm)
   S 3 Methyl 2 oxopentanoate [cytosol] <=> S 3 Methyl 2 oxopentanoate [mitochondria]

11. 3 Octaprenyl 4 hydroxybenzoate mitochondrial transport (3OPHB_5tm)
   3 Hexaprenyl 4 hydroxybenzoate [cytosol] <=> 3 Hexaprenyl 4 hydroxybenzoate [mitochondria]

12. 4 aminobutanal mitochondrial transport via diffusion (4ABUTNtm)
   4 Aminobutanal [cytosol] <=> 4 Aminobutanal [mitochondria]

13. 4 aminobutanoate mitochondrial transport via diffusion (4ABUTtm)
   4 Aminobutanoate [cytosol] <=> 4 Aminobutanoate [mitochondria]

14. 4 Aminobenzoate mitochondrial transport via diffusion (4ABZtm)
   4 Aminobenzoate [cytosol] <=> 4 Aminobenzoate [mitochondria]

15. 4 hydroxy 2 oxoglutarate mitochondrial transport via diffusion (4H2OGLTtm)
   4 Hydroxy 2 oxoglutarate [cytosol] <=> 4 Hydroxy 2 oxoglutarate [mitochondria]

16. 4 Hydroxybenzoate mitochondrial transport (4HBZtm)
   4 Hydroxybenzoate [cytosol] <=> 4 Hydroxybenzoate [mitochondria]

17. trans 4 hydroxy L proline mitochondrial transport via diffusion (4HPRO_LTtm)
   trans 4 Hydroxy L proline [cytosol] <=> trans 4 Hydroxy L proline [mitochondria]

18. 5 Aminolevulinate mitochondrial transport (5AOPtm)
   5 Amino 4 oxopentanoate [cytosol] <=> 5 Amino 4 oxopentanoate [mitochondria]

19. 5 Methyltetrahydrofolate mitochondrial transport via diffusion (5MTHFtm)
   5 Methyltetrahydrofolate [cytosol] <=> 5 Methyltetrahydrofolate [mitochondria]

20. O acetylcarnintine transport into mitochondria via diffusion (ACRNtm)
   O Acetylcarnitine [cytosol] => O Acetylcarnitine [mitochondria]

21. acetate transport mitochondrial (ACtm)
   Acetate [cytosol] <=> Acetate [mitochondria]

22. adenine reversible transport mitochondria (ADEtm)
   Adenine [cytosol] <=> Adenine [mitochondria]

23. S adenosyl L homocysteine reversible transport mitochondrial (AHCYStm)
   S Adenosyl L homocysteine [cytosol] <=> S Adenosyl L homocysteine [mitochondria]

24. S Adenosyl L methionine reversible transport mitochondrial (AMETtm)
   S Adenosyl L methionine [cytosol] <=> S Adenosyl L methionine [mitochondria]

25. arginine mitochondrial transport via proton symport (ARGt2m)
   L Arginine [cytosol] + H [cytosol] <=> L Arginine [mitochondria] + H [mitochondria]

26. asparagine mitochondrial transport via proton transport (ASNt2m)
   L Asparagine [cytosol] + H [cytosol] <=> L Asparagine [mitochondria] + H [mitochondria]

27. aspartate mitochondrial transport via proton symport (ASPt2m)
   L Aspartate [cytosol] + H [cytosol] <=> L Aspartate [mitochondria] + H [mitochondria]

28. ADPATP transporter mitochondrial (ATPtm_H)
   ADP [cytosol] + H [cytosol] + ATP [mitochondria] => ATP [cytosol] + ADP [mitochondria] + H [mitochondria]
   Genes: (YALI0A10659g) or (YALI0F19712g)

29. citrate transport mitochondrial (CITtbm)
   Citrate [cytosol] + Phosphoenolpyruvate [mitochondria] <=> Phosphoenolpyruvate [cytosol] + Citrate [mitochondria]
   Genes: YALI0F26323g

30. citrate transport mitochondrial (CITtam)
   Citrate [cytosol] + L Malate [mitochondria] <=> L Malate [cytosol] + Citrate [mitochondria]
   Genes: YALI0F26323g

31. citrate transport mitochondrial (CITtcm)
   Citrate [cytosol] + Isocitrate [mitochondria] <=> Isocitrate [cytosol] + Citrate [mitochondria]
   Genes: YALI0F26323g

32. dicarboxylate transport mitochondrial (DICtm)
   L Malate [cytosol] + Succinate [mitochondria] <=> Succinate [cytosol] + L Malate [mitochondria]
   Genes: YALI0B03344g

33. malate transport mitochondrial (MALtm)
   L Malate [cytosol] + Phosphate [mitochondria] <=> Phosphate [cytosol] + L Malate [mitochondria]
   Genes: YALI0B03344g

34. succinate transport mitochondrial (SUCCtm)
   Succinate [cytosol] + Phosphate [mitochondria] => Phosphate [cytosol] + Succinate [mitochondria]
   Genes: YALI0B03344g

35. succinate fumarate transport mitochondrial (SUCFUMtm)
   Succinate [cytosol] + Fumarate [mitochondria] => Fumarate [cytosol] + Succinate [mitochondria]
   Genes: YALI0E34672g

36. CMP transport diffusion mitochondrial (CMPtm)
   CMP [cytosol] <=> CMP [mitochondria]

37. CO2 transport diffusion mitochondrial (CO2tm)
   CO2 [cytosol] <=> CO2 [mitochondria]

38. carnithine acetylcarnithine carrier mitochondrial (CRNCARtm)
   O Acetylcarnitine [cytosol] + L Carnitine [mitochondria] => L Carnitine [cytosol] + O Acetylcarnitine [mitochondria]
   Genes: YALI0C02431g

39. L carnitine transport out of mitochondria via diffusion (CRNtim)
   L Carnitine [mitochondria] => L Carnitine [cytosol]

40. dihydroxyacetone phosphate transport mitochondrial (DHAPtm)
   Dihydroxyacetone phosphate [mitochondria] => Dihydroxyacetone phosphate [cytosol]

41. dihydrofolate reversible mitochondrial transport (DHFtm)
   7 8 Dihydrofolate [cytosol] <=> 7 8 Dihydrofolate [mitochondria]

42. dhnpt mitochondrial transport (DHNPTtm), EC 5.1.99.
   Dihydroneopterin [cytosol] <=> Dihydroneopterin [mitochondria]

43. Dihydropteroate mitochondrial transport via diffusion (DHPTtm)
   Dihydropteroate [cytosol] <=> Dihydropteroate [mitochondria]

44. D lactate transport mitochondrial (D_LACtm)
   H [cytosol] + D Lactate [cytosol] <=> H [mitochondria] + D Lactate [mitochondria]

45. L erythro 4 hydroxyglutamate mitochondrial transport via diffusion (E4HGLUtm)
   L erythro 4 Hydroxyglutamate [cytosol] <=> L erythro 4 Hydroxyglutamate [mitochondria]

46. D erythrose 4 phosphate mtiochondrial transport via diffusion (E4Ptm)
   D Erythrose 4 phosphate [cytosol] <=> D Erythrose 4 phosphate [mitochondria]

47. ethanol transport to mitochondria diffusion (ETOHtm)
   Ethanol [cytosol] <=> Ethanol [mitochondria]

48. fatty acyl ACP mitochondrial transport (FA120ACPtm)
   Dodecanoyl ACP n C120ACP [mitochondria] => Dodecanoyl ACP n C120ACP [cytosol]

49. fatty acyl ACP mitochondrial transport (FA140ACPtm)
   Myristoyl ACP n C140ACP [mitochondria] => Myristoyl ACP n C140ACP [cytosol]

50. fatty acyl ACP mitochondrial transport (FA141ACPtm)
   cis tetradec 7 enoyl acyl carrier protein n C141 [mitochondria] => cis tetradec 7 enoyl acyl carrier protein n C141 [cytosol]

51. fatty acyl ACP mitochondrial transport (FA160ACPtm)
   Palmitoyl ACP n C160ACP [mitochondria] => Palmitoyl ACP n C160ACP [cytosol]

52. fatty acyl ACP mitochondrial transport (FA161ACPtm)
   cis hexadec 9 enoyl acyl carrier protein n C161 [mitochondria] => cis hexadec 9 enoyl acyl carrier protein n C161 [cytosol]

53. fatty acyl ACP mitochondrial transport (FA180ACPtm)
   Octadecanoyl ACP n C180ACP [mitochondria] => Octadecanoyl ACP n C180ACP [cytosol]

54. fatty acyl ACP mitochondrial transport (FA181ACPtm)
   cis octadec 11 enoyl acyl carrier protein n C181 [mitochondria] => cis octadec 11 enoyl acyl carrier protein n C181 [cytosol]

55. fatty acyl ACP mitochondrial transport (FA182ACPtm)
   Octadecynoyl ACP n C182ACP [mitochondria] => Octadecynoyl ACP n C182ACP [cytosol]

56. FADFMN antiport (FADFMNtm)
   FAD [cytosol] + FMN [mitochondria] => FMN [cytosol] + FAD [mitochondria]
   Genes: YALI0A16863g

57. formate mitochondrial transport (FORtm)
   Formate [mitochondria] => Formate [cytosol]

58. glycoaldehyde mitochondrial transport (GCALDtm)
   Glycolaldehyde [cytosol] <=> Glycolaldehyde [mitochondria]

59. L glutamate reversible transport via proton symport mitochondrial (GLUt2m)
   L Glutamate [cytosol] + H [cytosol] <=> L Glutamate [mitochondria] + H [mitochondria]

60. L glutamate transport into mitochondria via hydroxide ion antiport (GLUt5m)
   L Glutamate [cytosol] + hydroxide ion HO [mitochondria] => hydroxide ion HO [cytosol] + L Glutamate [mitochondria]

61. phosphate transport via hydroxide ion symport mitochondrial (PIt5m)
   Phosphate [cytosol] + hydroxide ion HO [mitochondria] <=> hydroxide ion HO [cytosol] + Phosphate [mitochondria]
   Genes: YALI0C05753g

62. glycerol 3 phosphate shuttle (GLYC3Ptm)
   Glycerol 3 phosphate [cytosol] => Glycerol 3 phosphate [mitochondria]

63. glycine mitochondrial transport via proton symport (GLYt2m)
   Glycine [cytosol] + H [cytosol] <=> Glycine [mitochondria] + H [mitochondria]

64. guanosine mitochondrial transport via proton symport (GSNt2m)
   Guanosine [cytosol] + H [cytosol] <=> Guanosine [mitochondria] + H [mitochondria]

65. guanine mitochondrial transport via diffusion (GUAtm)
   Guanine [cytosol] <=> Guanine [mitochondria]

66. H2O transport mitochondrial (H2Otm)
   H2O [cytosol] <=> H2O [mitochondria]

67. histidine mitochondrial transport via proton symport (HISt2m)
   H [mitochondria] + L Histidine [mitochondria] <=> H [cytosol] + L Histidine [cytosol]

68. Hydroxymethylglutaryl CoA reversible mitochondrial transport (HMGCOAtm)
   Hydroxymethylglutaryl CoA [cytosol] <=> Hydroxymethylglutaryl CoA [mitochondria]

69. indole 3 acetaldehyde mitochondrial transport via diffusion (ID3ACALDtm)
   Indole 3 acetaldehyde [cytosol] <=> Indole 3 acetaldehyde [mitochondria]

70. indole 3 acetate mitochondrial transport via diffusion (IND3ACtm)
   Indole 3 acetate [cytosol] <=> Indole 3 acetate [mitochondria]

71. Lysine mitochondrial transport via proton symport (LYSt2m)
   H [cytosol] + L Lysine [cytosol] <=> H [mitochondria] + L Lysine [mitochondria]

72. methionine mitochondrial transport via proton symport (METt2m)
   H [mitochondria] + L Methionine [mitochondria] <=> H [cytosol] + L Methionine [cytosol]

73. 5 10 Methylenetetrahydrofolate transport diffusion mitochondrial (MLTHFtm)
   5 10 Methylenetetrahydrofolate [cytosol] <=> 5 10 Methylenetetrahydrofolate [mitochondria]

74. NH3 mitochondrial transport (NH4tm)
   Ammonium [cytosol] <=> Ammonium [mitochondria]

75. NMN mitochondrial transport via proton symport (NMNt2m)
   H [cytosol] + NMN [cytosol] <=> H [mitochondria] + NMN [mitochondria]

76. O2 transport diffusion (O2tm)
   O2 [cytosol] <=> O2 [mitochondria]

77. oxaloacetate transport mitochondrial (OAAt2m)
   H [cytosol] + Oxaloacetate [cytosol] <=> H [mitochondria] + Oxaloacetate [mitochondria]
   Genes: YALI0E04048g

78. all trans Octaprenyl diphosphate (OCTDP_5tm)
   all trans Octaprenyl diphosphate 5 repeating units [cytosol] <=> all trans Octaprenyl diphosphate 5 repeating units [mitochondria]

79. ornithine mitochondrial transport via proton antiport (ORNt3m)
   H [cytosol] + Ornithine [mitochondria] <=> Ornithine [cytosol] + H [mitochondria]
   Genes: YALI0D06798g

80. 2 oxodicarboylate transporter mitochondrial (OXO2Ctm)
   Oxaloglutarate [cytosol] + 2 Oxoglutarate [mitochondria] <=> 2 Oxoglutarate [cytosol] + Oxaloglutarate [mitochondria]
   Genes: YALI0D02629g

81. panthetheine 4 phosphate reversible mitochondrial transport (PAN4Ptm)
   Pantetheine 4 phosphate [cytosol] <=> Pantetheine 4 phosphate [mitochondria]

82. pantothenate mitochondrial transport (PANTtm)
   R Pantoate [cytosol] <=> R Pantoate [mitochondria]

83. Adenosine 3 5 bisphosphate mitochondrial transport (PAPtm)
   Adenosine 3 5 bisphosphate [cytosol] <=> Adenosine 3 5 bisphosphate [mitochondria]

84. phosphatidate reversible transport mitochondrial yeast specific (PAtm_SC)
   Phosphatidate yeast specific [cytosol] <=> Phosphatidate yeast specific [mitochondria]

85. phosphatidylethanolamine mitochondrial transport yeast specific (PEtm_SC)
   phosphatidylethanolamine yeast specific [cytosol] <=> phosphatidylethanolamine yeast specific [mitochondria]

86. Phenylalanine mitochondrial transport via proton symport (PHEt2m)
   H [mitochondria] + L Phenylalanine [mitochondria] <=> H [cytosol] + L Phenylalanine [cytosol]

87. phosphate transporter mitochondrial (PIt2m)
   H [cytosol] + Phosphate [cytosol] <=> H [mitochondria] + Phosphate [mitochondria]
   Genes: YALI0C05753g

88. protoporphyrinogen IX mitochondrial transport (PPPG9tm)
   Protoporphyrinogen IX [cytosol] <=> Protoporphyrinogen IX [mitochondria]

89. L proline transport mitochondrial (PROtm)
   L Proline [cytosol] <=> L Proline [mitochondria]

90. PRPP reversible transport mitochondrial (PRPPtm)
   5 Phospho alpha D ribose 1 diphosphate [cytosol] <=> 5 Phospho alpha D ribose 1 diphosphate [mitochondria]

91. phosphatidylserine mitochondrial transport yeast specific (PStm_SC)
   phosphatidylserine yeast specific [cytosol] <=> phosphatidylserine yeast specific [mitochondria]

92. pyruvate mitochondrial transport via proton symport (PYRt2m)
   H [cytosol] + Pyruvate [cytosol] <=> H [mitochondria] + Pyruvate [mitochondria]

93. Quinolinate reversible mitochondrial transport (QULNtm)
   Quinolinate [cytosol] <=> Quinolinate [mitochondria]

94. Riboflavin reversible mitochondrial transport (RIBFLVtm)
   Riboflavin [cytosol] <=> Riboflavin [mitochondria]

95. serine mitochondrial transport via proton symport (SERt2m)
   H [cytosol] + L Serine [cytosol] <=> H [mitochondria] + L Serine [mitochondria]

96. 5 6 7 8 Tetrahydrofolate transport diffusion mitochondrial (THFtm)
   5 6 7 8 Tetrahydrofolate [cytosol] <=> 5 6 7 8 Tetrahydrofolate [mitochondria]

97. threonine mitochondrial transport via proton symport (THRt2m)
   H [cytosol] + L Threonine [cytosol] <=> H [mitochondria] + L Threonine [mitochondria]

98. tryptophan mitochondrial transport via proton symport (TRPt2m)
   H [cytosol] + L Tryptophan [cytosol] <=> H [mitochondria] + L Tryptophan [mitochondria]

99. tyrosine mitochondrial transport via proton symport (TYRt2m)
   H [cytosol] + L Tyrosine [cytosol] <=> H [mitochondria] + L Tyrosine [mitochondria]

100. Valine reversible mitochondrial transport via proton symport (VALt2m)
   H [cytosol] + L Valine [cytosol] <=> H [mitochondria] + L Valine [mitochondria]

Genes: YALI0A10659g, YALI0F19712g, YALI0F26323g, YALI0C02431g, YALI0B03344g, YALI0A16863g, YALI0E04048g, YALI0D06798g, YALI0D02629g, YALI0C05753g, YALI0E34672g